Xyloglucan biosynthesis in Eutrema salsugineum

Organism: Eutrema salsugineum. PlantSEED functional roles with their genes and reactions; genes were assigned by protein similarity to curated Arabidopsis enzymes.

Galactoside 2-alpha-L-fucosyltransferase (EC 2.4.1.69)
  genes: Thhalv10003931m
  GUANOSINE_DIPHOSPHATE_FUCOSE + Xyloglucans-Galactose-23 <=> GDP + H+ + XLFG-Xyloglucans

Class: Cell wall

MetaCyc pathways covered: xyloglucan biosynthesis